One subsystem of EMBL GEMs Pseudomonas psychrotolerans PRS08 11306, a genome-scale metabolic model of Pseudomonas psychrotolerans PRS08 11306: 3 reactions and 7 genes.
The model file names no subsystems; reactions are grouped by the subsystem or pathway that their identifiers have in BiGG, VMH, KEGG or MetaCyc, so a group may be only a fragment of its pathway.

- D-Glyceraldehyde + H+ + NADPH => Glycerol + NADP+ in the cytosol. Alcohol dehydrogenase  glycerol  NADP (EC 1.1.1.72), encoded by WP_058794272.1 or WP_074528974.1.
- ATP + Dihydroxyacetone => ADP + Dihydroxyacetone phosphate + H+ in the cytosol. Dihydroxyacetone kinase (EC 2.7.1.29), encoded by WP_058761808.1 or WP_074527693.1.
- D-Glyceraldehyde + H2O + NAD+ => (R)-Glycerate + 2 H+ + NADH in the cytosol. D-Glyceraldehyde dehydrogenase (EC 1.2.1.3), encoded by WP_058767451.1 or WP_058785211.1 or WP_099049466.1.

Genes: WP_058794272.1, WP_074528974.1, WP_058761808.1, WP_074527693.1, WP_058767451.1, WP_058785211.1, WP_099049466.1

Subsystem: Glycerolipid metabolism